tetrahydrofolate biosynthesis II

Organism: Vitis vinifera
Source: GrapeCyc enzyme list, placed on PMN pathways by enzyme name (computationally predicted pathway/genome database)

Steps:
1. GTP + H2O => H+ + formate + 7,8-dihydroneopterin 3'-triphosphate (EC 3.5.4.16; GTP-CYCLOHYDRO-I-RXN)
   enzyme: GTP cyclohydrolase I, encoded by Vitvi01g01031, Vitvi03g00900
2. 7,8-dihydroneopterin 3'-triphosphate + H2O => H+ + 7,8-dihydroneopterin 3'-phosphate + diphosphate (EC 3.6.1.67; H2NEOPTERINP3PYROPHOSPHOHYDRO-RXN)
   enzyme: dihydroneopterin triphosphate diphosphatase, encoded by Vitvi01g04058
3. 7,8-dihydroneopterin 3'-phosphate + H2O => D-erythro-7,8-dihydroneopterin + phosphate (EC 3.6.1; DIHYDRONEOPTERIN-MONO-P-DEPHOS-RXN)
   no enzyme is linked to this step in the database
4. D-erythro-7,8-dihydroneopterin => glycolaldehyde + 6-(hydroxymethyl)-7,8-dihydropterin (EC 4.1.2.25; H2NEOPTERINALDOL-RXN)
   enzyme: dihydroneopterin aldolase, encoded by Vitvi07g04174
5. 6-(hydroxymethyl)-7,8-dihydropterin + ATP => H+ + (7,8-dihydropterin-6-yl)methyl diphosphate + AMP (EC 2.7.6.3; H2PTERIDINEPYROPHOSPHOKIN-RXN)
   enzyme: 2-amino-4-hydroxy-6-hydroxymethyldihydropteridine diphosphokinase, encoded by Vitvi01g00024
6. chorismate + L-glutamine => 4-amino-4-deoxychorismate + L-glutamate (EC 2.6.1.85; PABASYN-RXN)
   enzyme: 4-amino-4-deoxychorismate synthase, encoded by Vitvi13g00594, Vitvi13g00596
7. 4-amino-4-deoxychorismate => H+ + 4-aminobenzoate + pyruvate (EC 4.1.3.38; ADCLY-RXN)
   enzyme: aminodeoxychorismate lyase, encoded by Vitvi13g00534, Vitvi19g00185, Vitvi04g00325
8. (7,8-dihydropterin-6-yl)methyl diphosphate + 4-aminobenzoate => 7,8-dihydropteroate + diphosphate (EC 2.5.1.15; H2PTEROATESYNTH-RXN)
   enzyme: dihydropteroate synthase, encoded by Vitvi01g00024
   follows step 5
9. L-glutamate + 7,8-dihydropteroate + ATP => H+ + 7,8-dihydrofolate monoglutamate + phosphate + ADP (EC 6.3.2.12; DIHYDROFOLATESYNTH-RXN)
   enzyme: dihydrofolate synthetase, encoded by Vitvi16g01211
10. a 7,8-dihydrofolate + NADPH + H+ => a tetrahydrofolate + NADP+ (EC 1.5.1.3; DIHYDROFOLATEREDUCT-RXN)
   enzyme: dihydrofolate reductase, encoded by Vitvi18g00996, Vitvi18g01393, Vitvi08g02107, Vitvi03g04109, Vitvi18g04481, Vitvi18g04664, Vitvi02g01084, Vitvi05g00195, Vitvi02g04221
11. a tetrahydrofolate + L-glutamate + ATP => a tetrahydrofolate + ADP + phosphate (EC 6.3.2.17; FOLYLPOLYGLUTAMATESYNTH-RXN)
   enzyme: folylpoly-alpha-glutamate synthetase, encoded by Vitvi08g01693, Vitvi03g01696, Vitvi13g00359
12. 5,6,7,8-tetrahydrofolate + L-glutamate + ATP => 2 H+ + THF-L-glutamate + ADP + phosphate (EC 6.3.2.17; RXN-6102)
   no enzyme is linked to this step in the database
   follows step 10
13. UDP-α-D-glucose + 4-aminobenzoate => p-aminobenzoate-β-D-glucopyranosyl ester + UDP (RXN-6142)
   no enzyme is linked to this step in the database
   follows step 7
14. a 5,10-methenyltetrahydrofolate + H2O <=> an N10-formyltetrahydrofolate + H+ (EC 3.5.4.9; METHENYLTHFCYCLOHYDRO-RXN)
   enzyme: methenyltetrahydrofolate cyclohydrolase, encoded by Vitvi08g00008, Vitvi15g01173, Vitvi07g00291
15. an N10-formyltetrahydrofolate + ADP + phosphate <=> a tetrahydrofolate + ATP + formate (EC 6.3.4.3; FORMATETHFLIG-RXN)
   enzyme: formate:tetrahydropteroylpolyglutamate ligase, encoded by Vitvi06g00110

Genes (27): Vitvi01g01031, Vitvi03g00900, Vitvi01g04058, Vitvi07g04174, Vitvi01g00024, Vitvi13g00594, Vitvi13g00596, Vitvi13g00534, Vitvi19g00185, Vitvi04g00325, Vitvi16g01211, Vitvi18g00996, Vitvi18g01393, Vitvi08g02107, Vitvi03g04109, Vitvi18g04481, Vitvi18g04664, Vitvi02g01084, Vitvi05g00195, Vitvi02g04221, Vitvi08g01693, Vitvi03g01696, Vitvi13g00359, Vitvi08g00008, Vitvi15g01173, Vitvi07g00291, Vitvi06g00110

Identifier: PWY-3742
Pathway class: Folate Biosynthesis
Evidence in the reference record: computational

Summary (from the reference record of this pathway):
General information: Tetrahydrofolate (vitamin B9) and its derivatives, commonly termed folates, are vital cofactors for enzymes mediating one-carbon-transfer reactions [PMID 9190084] [PMID 10785666]. Folates are involved in a wide range of key metabolic functions including the biosynthesis of methionine, purines, thymidylate and panthotenate. In plants folates are also involved in photorespiration, amino acid metabolism and chloroplastic protein biosynthesis [PMID 11960743] [PMID 12644692]. The fluxes through C1 pathways mediated by folates are especially high for methylated compounds such as the secondary metabolites lignin, alkaloids and betaines and for primary metabolites such as choline, pectine and chlorophyll [PMID 11337394]. Although the biosynthetic steps in microbial folate biosynthesis essentially mirror the plant variant several differences are noteworthy. In contrast to the bacteria pathway (superpathway of tetrahydrofolate biosynthesis and salvage) which predominantly takes place in the cytosol, the plant variant of tetrahydrofolate biosynthesis is split between three subcellular compartments [PMID 11960743]. Several plant enzymes involved in the tetrahydrofolate biosynthesis differ from their microbial counterparts with regard to functionality, regulation and composition [PMID 9190084] [PMID 14745019] [PMID 15500462]. Plants prefer the polyglutamylated forms of folates (compare folate polyglutamylation, folate polyglutamylation II) since the turnover rate of those compounds is markedly increased [PMID 9190084] and meets the high demands for folates as observed in plants [PMID 11960743]. In addition the conjugated forms of folate facilitate the retention of the vitamin within the cell and its subcellular compartments [PMID 1916088]. Bacteria, fungi, and plants synthesize folates de novo, but humans are unable to synthesize folate and need a dietary supply. Lack of folate is the most serious vitamin deficiency decease for humans and results in reduced DNA synthesis and cell division rate. Folates are, to a varying degree, all unstable, due to the oxidative cleavage into pteridine and pPABA glutamate moieties which is additionally promoted by light. The high demand for folate in fundamental metabolic processes and their chemical susceptibility to oxygen and light may be part of the difficulties to prevent folate deficiency even in highly developed countries and has aroused intensive research to genetically engineer the folate biosynthetic pathway. Special information: Folates are tripartite molecules and are made up of pterin, p-aminobenzoate (pABA) and glutamate moieties. In plants the pterin moiety is formed from GTP in the cytosol, which couples to pABA (synthesized in plastids) in mitochondria followed by subsequent glutamylation and reduction steps which may take place in cytosol, mitochondria and plastids [PMID 11960743] [PMID 11752472]. The one-carbon units are either attached to the N-5 of the pterin moiety, to the N-10 of the pAPA moiety or are brigded in between those two (e.g. 5,10-methenyl or methylene-THF). Increased efforts in research to unravel the plant folate biosynthesis have recently resulted in the cloning of the missing plant enzymes - aminodeoxychorismate synthase (ADCS) [PMID 14745019], aminodeoxychorismate lyase (ADC lyase) [PMID 15500462] and dihydroneopterin aldolase (DHN aldolase) [PMID 15107504] [PMID 15165863]completing the enzymatic steps in folate biosynthesis. In the pABA branch a reaction unique to plants has been identified, which reversibly converts pABA to its glucose ester by a cytosolic glucosyltransferase. It has been shown that most of the pAPA in plants exists as glucose ester. Although the physiological function of this reaction remains to be elucidated the glucose ester was proposed to be involved in storage and transportation processes of pAPA [PMID 12668665]. The complete set of folate enzymes is only present in mitochondria. However, the recent discovery that folylpolyglutamate synthases are present in cytosol, mitochondria and plastids with each of them encoded by a different gene in Arabidopsis thaliana [PMID 11752472] points to the fact that at least parts of the pathway can be carried out independently in those compartments. Interestingly, the enzyme hydrolyzing the polyglutamylated folates (γ-glutamyl hydrolase) has been found to be an extracellular enzyme in plants [PMID 8912628]. Consequently, the transport and exact conversion of folates and their derivatives within the different cell compartments and their regulation pattern remains to be clarified before successfully attempting the endeavor to genetically engineer this pathway.
